Organism: Mannheimia varigena USDA-ARS-USMARC-1296. Proteins placed by automatic annotation (unreviewed entries).

Sub-pathway: 2-oxobutanoate from L-threonine
Step 1 of 1: threonine ammonia-lyase (EC 4.3.1.19). Genes: ilvA (X808_3190, W0Q8I4)
  L-threonine = 2-oxobutanoate + NH4(+) [RHEA:22108]

Sub-pathway: L-isoleucine from 2-oxobutanoate
Step 1 of 4: acetolactate synthase (EC 2.2.1.6). Genes: X808_4560 (W0Q7W6), X808_10390 (W0QB93), X808_10400 (W0QEB3)
  2 pyruvate + H(+) = (2S)-2-acetolactate + CO2 [RHEA:25249]
Step 2 of 4: ketol-acid reductoisomerase (NADP(+)) (EC 1.1.1.86); ketol-acid reductoisomerase [NAD(P)(+)] (EC 1.1.1.383). Genes: ilvC (X808_2470, W0Q7B8)
  (2R)-2,3-dihydroxy-3-methylbutanoate + NADP(+) = (2S)-2-acetolactate + NADPH + H(+) [RHEA:22068]
  (2R,3R)-2,3-dihydroxy-3-methylpentanoate + NADP(+) = (S)-2-ethyl-2-hydroxy-3-oxobutanoate + NADPH + H(+) [RHEA:13493]
Step 3 of 4: dihydroxy-acid dehydratase (EC 4.2.1.9). Genes: ilvD (X808_6900, W0QDB7)
  (2R,3R)-2,3-dihydroxy-3-methylpentanoate = (S)-3-methyl-2-oxopentanoate + H2O [RHEA:27694]
  (2R)-2,3-dihydroxy-3-methylbutanoate = 3-methyl-2-oxobutanoate + H2O [RHEA:24809]
Step 4 of 4: branched-chain-amino-acid transaminase (EC 2.6.1.42). Genes: X808_5940 (W0Q9Y9)
  L-leucine + 2-oxoglutarate = 4-methyl-2-oxopentanoate + L-glutamate [RHEA:18321]
  L-valine + 2-oxoglutarate = 3-methyl-2-oxobutanoate + L-glutamate [RHEA:24813]
  L-isoleucine + 2-oxoglutarate = (S)-3-methyl-2-oxopentanoate + L-glutamate [RHEA:24801]

Pathway: L-isoleucine biosynthesis (amino-acid biosynthesis) in Mannheimia varigena USDA-ARS-USMARC-1296.
